KBase model GCF_000742835.1, a genome-scale metabolic model of Candidatus Odyssella acanthamoebae: subsystems with one or two reactions
The model file names no subsystems; reactions are grouped by the subsystem or pathway that their identifiers have in BiGG, VMH, KEGG or MetaCyc, so a group may be only a fragment of its pathway.

1. (S)-3-Hydroxybutanoyl-CoA:NADP+ oxidoreductase, EC 1.1.1.157
   NADP + (S)-3-Hydroxybutyryl-CoA <-> NADPH + H+ + Acetoacetyl-CoA  (cytosol)
   Genes: ID47_RS00315
Subsystem: Benzoate degradation

1. ATP:D-fructose-6-phosphate 1-phosphotransferase, EC 2.7.1.11
   ATP + D-fructose-6-phosphate <-> ADP + H+ + D-fructose-1,6-bisphosphate  (cytosol)
   Genes: ID47_RS01735
2. D-fructose-1,6-bisphosphate D-glyceraldehyde-3-phosphate-lyase (glycerone-phosphate-forming), EC 4.1.2.13
   D-fructose-1,6-bisphosphate <-> Glycerone-phosphate + Glyceraldehyde3-phosphate  (cytosol)
   Genes: ID47_RS04260
Subsystem: Methane metabolism

1. D-arabinose-5-phosphate aldose-ketose-isomerase, EC 5.3.1.13
   D-Arabinose5-phosphate <-> D-Ribulose5-phosphate  (cytosol)
   Genes: ID47_RS06215
Subsystem: superpathway of (Kdo)2-lipid A biosynthesis

1. diphosphate phosphohydrolase, EC 3.6.1.1
   H2O + PPi -> 2 Phosphate + H+  (cytosol)
   Genes: ID47_RS00620
Subsystem: (aminomethyl)phosphonate degradation

1. H2Ot5
   H2O [cytosol] -> H2O [extracellular space]
2. L-lysine transport out via proton antiport reversible
   L-Lysine [cytosol] + H+ [extracellular space] <-> L-Lysine [extracellular space] + H+ [cytosol]
   Genes: ID47_RS09355
Subsystem: Transport, Vacuolar

1. 1D-myo-Inositol 1-phosphate phosphohydrolase, EC 3.1.3.25
   H2O + Inositol 1-phosphate -> Phosphate + L-Inositol  (cytosol)
   Genes: ID47_RS04270
2. 1D-myo-Inositol 4-phosphate phosphohydrolase, EC 3.1.3.25
   H2O + Inositol 4-phosphate -> Phosphate + L-Inositol  (cytosol)
   Genes: ID47_RS04270
Subsystem: Inositol phosphate metabolism

1. trans-hexaprenyltranstransferase, EC 2.5.1.-, 2.5.1.30
   Isopentenyldiphosphate + all-trans-Hexaprenyl diphosphate -> PPi + H+ + all-trans-Heptaprenyl diphosphate  (cytosol)
   Genes: ID47_RS00270
Subsystem: Teichoic acid biosynthesis

1. acyl-CoA:sn-glycerol-3-phosphate 1-O-acyltransferase, EC 2.3.1.15
   Glycerol-3-phosphate + strcoa -> CoA + 1-octadecanoyl-sn-glycerol 3-phosphate  (cytosol)
   Genes: ID47_RS01740 and ID47_RS02560
Subsystem: superpathway of phospholipid biosynthesis I (bacteria)

1. Sedoheptulose 1,7-bisphosphate D-glyceraldehyde-3-phosphate-lyase, EC 4.1.2.-, 4.1.2.13
   Sedoheptulose 1,7-bisphosphate <-> Glycerone-phosphate + D-Erythrose4-phosphate  (cytosol)
   Genes: ID47_RS04260
2. D-Fructose 6-phosphate:D-glyceraldehyde-3-phosphate glycolaldehyde transferase, EC 2.2.1.1
   D-fructose-6-phosphate + Glyceraldehyde3-phosphate <-> D-Xylulose5-phosphate + D-Erythrose4-phosphate  (cytosol)
   Genes: ID47_RS07845
Subsystem: Carbon fixation in photosynthetic organisms

1. Undecaprenyl-diphospho-N-acetylmuramoyl-(N-acetylglucosamine)-, EC 6.3.1.2
   ATP + NH3 + Undecaprenyl-diphospho-N-acetylmuramoyl-(N-acetylglucosamine)-L-alanyl-D-glutamyl-L-lysyl-D-alanyl-D-alanine -> ADP + Phosphate + H+ + Undecaprenyl-diphospho-N-acetylmuramoyl-(N-acetylglucosamine)-L-alanyl-D-glutaminyl-L-lysyl-D-alanyl-D-alanine  (cytosol)
   Genes: ID47_RS05940
Subsystem: Peptidoglycan Metabolism

1. UTP:alpha-D-glucose-1-phosphate uridylyltransferase, EC 2.7.7.9
   UTP + Glucose-1-phosphate <-> PPi + UDP-glucose  (cytosol)
   Genes: ID47_RS00230
Subsystem: Pentose and glucuronate interconversions

1. Uridine permease
   H+ [extracellular space] + Uridine [extracellular space] <-> H+ [cytosol] + Uridine [cytosol]
   Genes: ID47_RS11085
Subsystem: Transport, periplasmatic

1. ATP:D-tagatose-6-phosphate 1-phosphotransferase, EC 2.7.1.11, 2.7.1.144, 2.7.1.56
   ATP + D-Tagatose 6-phosphate <-> ADP + H+ + D-Tagatose 1,6-biphosphate  (cytosol)
   Genes: ID47_RS01735
Subsystem: Galactose metabolism

1. Superoxide:superoxide oxidoreductase, EC 1.15.1.1
   2 H+ + 2 O2- -> O2 + H2O2  (cytosol)
   Genes: ID47_RS05990 and ID47_RS06400
Subsystem: superoxide radicals degradation

1. GTP 7,8-8,9-dihydrolase, EC 3.5.4.16
   H2O + GTP -> Formate + H+ + 7,8-Dihydroneopterin 3'-triphosphate  (cytosol)
   Genes: ID47_RS10790
2. 1,4-dihydroxy-2-naphthoate octaprenyltransferase, EC 2.5.1.74
   1-4-Dihydroxy-2-naphthoate + Farnesylfarnesylgeraniol -> CO2 + PPi + 2-Demethylmenaquinol 8  (cytosol)
Subsystem: superpathway of chorismate metabolism

1. 6-Amino-2-oxohexanoate cyclation
   2-Oxo-6-aminocaproate -> H2O + H+ + delta1-Piperideine-2-carboxylate  (cytosol)
Subsystem: Lysine degradation

1. carbonate hydro-lyase (carbon-dioxide-forming), EC 4.2.1.1
   H+ + H2CO3 <-> H2O + CO2  (cytosol)
   Genes: ID47_RS08820
Subsystem: Nitrogen metabolism

1. fumarate reductase, EC 1.3.99.1
   Fumarate + Menaquinol 8 <-> Succinate + Menaquinone 8  (cytosol)
   Genes: ID47_RS05890 or (ID47_RS05885 and ID47_RS05880) or (ID47_RS05895 and ID47_RS05890)
2. fumarate reductase, EC 1.3.99.1
   Fumarate + 2-Demethylmenaquinol 8 <-> Succinate + 2-Demethylmenaquinone 8  (cytosol)
   Genes: ID47_RS05890 or (ID47_RS05885 and ID47_RS05880) or (ID47_RS05895 and ID47_RS05890)
Subsystem: Citric Acid Cycle

1. NADH dehydrogenase (ubiquinone-8 & 3.5 protons), EC 1.6.5.3
   NADH [cytosol] + 4.5 H+ [cytosol] + Ubiquinone-8 [cytosol] <-> NAD [cytosol] + 3.5 H+ [extracellular space] + Ubiquinol-8 [cytosol]
   Genes: ID47_RS03065 and ID47_RS03060 and ID47_RS03105 and ID47_RS03070 and ID47_RS06025 and ID47_RS03085 and ID47_RS03090 and ID47_RS03080 and ID47_RS03095 and ID47_RS03075 and ID47_RS03100 and ID47_RS06035 and ID47_RS06030 and ID47_RS03055
Subsystem: Oxidoreduction of electron transfer metabolites

1. Farnesyl diphosphate:Isopentenyl diphosphate farnesyl cistransferase, EC 2.5.1.-
   Isopentenyldiphosphate + Farnesyldiphosphate -> PPi + H+ + trans,trans,cis-Geranylgeranyl diphosphate  (cytosol)
   Genes: ID47_RS02845
Subsystem: rubber biosynthesis

1. heptosyltransferase I (LPS core synthesis), EC 2.4.-.-
   3 H+ + kdo2-lipid a + ADP-L-glycero-D-manno-heptose -> ADP + heptosyl-kdo2-lipidA  (cytosol)
2. heptosyltransferase II (LPS core synthesis), EC 2.-.-.-
   ADP-L-glycero-D-manno-heptose + heptosyl-kdo2-lipidA <-> ADP + heptosyl-heptosyl-kdo2-lipidA  (cytosol)
   Genes: ID47_RS11150
Subsystem: Lipid A-core biosynthesis (E. coli K-12)

1. L-Isoleucine:NAD+ oxidoreductase(deaminating), EC 1.4.1.9
   H2O + NAD + L-Isoleucine <-> NADH + NH3 + H+ + 3MOP  (cytosol)
   Genes: ID47_RS09410
Subsystem: Valine, leucine and isoleucine biosynthesis

1. L-cysteinylglycine dipeptidase, EC 3.4.11.1, 3.4.11.2, 3.4.11.23
   H2O + Cys-Gly <-> Glycine + L-Cysteine  (cytosol)
   Genes: ID47_RS10880 or ID47_RS07660 or ID47_RS03225
2. glutathione gamma-glutamylaminopeptidase, EC 2.3.2.2, 3.4.19.13
   L-Glutamate + Cys-Gly -> H2O + GSH  (cytosol)
Subsystem: Glutathione metabolism

1. F(1)-ATPase, EC 3.6.3.14, 7.1.2.2
   ADP [cytosol] + Phosphate [cytosol] + 4 H+ [extracellular space] <-> H2O [cytosol] + ATP [cytosol] + 3 H+ [cytosol]
   Genes: ID47_RS00525 and ID47_RS11300 and ID47_RS11285 and ID47_RS11295 and ID47_RS11290 and ID47_RS03575
Subsystem: ATP biosynthesis

1. Acetoacetate:CoA ligase (AMP-forming), EC 6.2.1.16
   ATP + CoA + Acetoacetate -> PPi + AMP + H+ + Acetoacetyl-CoA  (cytosol)
   Genes: ID47_RS09420 or (ID47_RS11645 and ID47_RS00805 and ID47_RS11145 and ID47_RS08400 and ID47_RS11640)
Subsystem: Butanoate metabolism

1. geranylgeranyl-diphosphate:isopentenyl-diphosphate transtransferase, EC 2.5.1.81
   Isopentenyldiphosphate + Geranylgeranyl diphosphate -> PPi + H+ + pendp  (cytosol)
   Genes: ID47_RS00270
Subsystem: ophiobolin F biosynthesis

1. (R)-3-Hydroxybutanoate:NAD+ oxidoreductase, EC 1.1.1.30
   NAD + (R)-3-Hydroxybutanoate <-> NADH + H+ + Acetoacetate  (cytosol)
   Genes: ID47_RS02195
2. (S)-3-hydroxy-3-methylglutaryl-CoA acetoacetate-lyase (acetyl-CoA-forming), EC 4.1.3.4
   HMG-CoA <-> Acetyl-CoA + Acetoacetate  (cytosol)
   Genes: ID47_RS02145
Subsystem: Synthesis and degradation of ketone bodies

1. (S)-Malate:NADP+ oxidoreductase(oxaloacetate-decarboxylating), EC 1.1.1.40
   NADP + L-Malate -> NADPH + CO2 + Pyruvate  (cytosol)
   Genes: ID47_RS05485
Subsystem: Pyruvate metabolism

1. fumarate reductase complex (i.e. FRD, involved in anaerobic respiration, repressed in aerobic respiration), EC 1.3.5.1, 1.3.99.1
   Succinate + Ubiquinone-8 <-> Fumarate + Ubiquinol-8  (cytosol)
   Genes: ID47_RS05890 or (ID47_RS05885 and ID47_RS05880) or (ID47_RS05890 and ID47_RS05895)
Subsystem: aerobic respiration I (cytochrome c)

1. PPTT, EC 2.5.1.-, 2.5.1.33
   Isopentenyldiphosphate + pendp -> PPi + H+ + all-trans-Hexaprenyl diphosphate  (cytosol)
   Genes: ID47_RS00270
Subsystem: Quinone Biosynthesis

1. acyl-coenzyme A ligase, EC 6.2.1.3
   ATP + CoA + ocdca -> PPi + AMP + H+ + strcoa  (cytosol)
   Genes: ID47_RS11645 and ID47_RS00805 and ID47_RS11145 and ID47_RS08400 and ID47_RS11640
2. acyl-coenzyme A ligase, EC 6.2.1.3
   ATP + CoA + Myristic acid -> PPi + AMP + H+ + Myristoyl-CoA  (cytosol)
   Genes: ID47_RS11645 and ID47_RS00805 and ID47_RS11145 and ID47_RS08400 and ID47_RS11640
Subsystem: long-chain fatty acid activation

1. isobutyryl-CoA dehydrogenase, EC 1.3.8.-
   FADH2 + Methacrylyl-CoA -> FAD + H+ + Isobutyryl-CoA  (cytosol)
   Genes: ID47_RS07430
2. 3-methyl-2-oxobutanoate:NAD+ oxidoreductase (CoA-mehtylpropanoylating), EC 1.2.1.25
   NADH + CO2 + Isobutyryl-CoA -> NAD + CoA + 3-Methyl-2-oxobutanoate  (cytosol)
Subsystem: L-valine degradation I

1. 3-Hydroxy-2-methylpropanoate:NAD+ oxidoreductase, EC 1.1.1.31
   NAD + 3-Hydroxyisobutyrate <-> NADH + H+ + 3-Oxo-2-methylpropanoate  (cytosol)
   Genes: ID47_RS10385 or ID47_RS00470
Subsystem: Valine, leucine, and isoleucine metabolism

1. Succinate:(acceptor) oxidoreductase, EC 1.3.99.1
   Fumarate + FADH2 -> FAD + Succinate + H+  (cytosol)
   Genes: ID47_RS05880 or ID47_RS05885 or (ID47_RS05890 and ID47_RS05895)
Subsystem: Carbon fixation pathways in prokaryotes

1. Glycerol:NAD+ oxidoreductase, EC 1.1.1.-, 1.1.1.1, 1.1.1.21
   NAD + Glycerol <-> NADH + H+ + D-Glyceraldehyde  (cytosol)
   Genes: ID47_RS10065
2. ATP:glycerol 3-phosphotransferase, EC 2.7.1.30
   ATP + Glycerol -> ADP + H+ + Glycerol-3-phosphate  (cytosol)
Subsystem: Glycerolipid metabolism

1. 2-Oxoglutarate dehydrogenase complex, EC 1.2.1.M9, 1.2.4.2, 1.8.1.4
   NAD + CoA + 2-Oxoglutarate <-> NADH + CO2 + Succinyl-CoA  (cytosol)
   Genes: ID47_RS01680 or ID47_RS01690 or ID47_RS01685
Subsystem: superpathway of cytosolic glycolysis (plants), pyruvate dehydrogenase and TCA cycle

1. potassium transport out via proton antiport, EC 2.A.37.-.-
   H+ [extracellular space] + K+ [cytosol] <-> H+ [cytosol] + K+ [extracellular space]
   Genes: ID47_RS11130 or ID47_RS04045
Subsystem: Channel-type facilitator

1. adenylate kinase (Inorganic triphosphate)
   AMP + Triphosphate <-> ADP + PPi  (cytosol)
   Genes: ID47_RS07965
Subsystem: Nucleotide Metabolism

1. Potassium uptake, EC 1.A.1.-.-
   K+ [extracellular space] <-> K+ [cytosol]
   Genes: ID47_RS10275
Subsystem: Transport, Outer Membrane Porin

1. D-Mannose 6-phosphate 1,6-phosphomutase, EC 5.4.2.8
   D-mannose-6-phosphate <-> D-Mannose1-phosphate  (cytosol)
   Genes: ID47_RS00235
Subsystem: Fructose and mannose metabolism

1. ATP:Sedoheptulose 7-phosphate 1-phosphotransferase, EC 2.7.1.11
   ATP + Sedoheptulose7-phosphate <-> ADP + H+ + Sedoheptulose 1,7-bisphosphate  (cytosol)
   Genes: ID47_RS01735
Subsystem: sedoheptulose bisphosphate bypass

1. fatty-acid--CoA ligase (octadecenoate)
   ATP + CoA + octadecenoate -> PPi + AMP + Octadecenoyl-CoA  (cytosol)
   Genes: ID47_RS11645 and ID47_RS00805 and ID47_RS11145 and ID47_RS08400 and ID47_RS11640
Subsystem: Fatty acid activation

1. 4-methyl-2-oxopentanoate:NAD+ oxidoreductase (CoA-mehtylpropanoylating), EC 1.2.1.25
   NADH + CO2 + Isovaleryl-CoA -> NAD + CoA + 4MOP  (cytosol)
Subsystem: L-leucine degradation I

1. b-ketoacyl synthetase (n-C14:0)
   12 NADPH + Acetyl-CoA + 17 H+ + 6 Malonyl-CoA -> 5 H2O + 12 NADP + 7 CoA + 6 CO2 + Myristic acid  (cytosol)
Subsystem: Lipids

1. L-Aspartate-4-semialdehyde hydro-lyase (adding pyruvate and cyclizing), EC 4.2.1.52
   Pyruvate + L-Aspartate4-semialdehyde -> 2 H2O + H+ + Dihydrodipicolinate  (cytosol)
Subsystem: L-lysine biosynthesis I

1. 4-hydroxybenzaldehyde:NAD+ oxidoreductase, EC 1.2.1.28, 1.2.1.64
   H2O + NAD + p-Hydroxybenzaldehyde -> NADH + 2 H+ + 4-Hydroxybenzoate  (cytosol)
Subsystem: Toluene degradation

1. allantoate amidohydrolase, EC 3.5.3.9
   CO2 + 2 NH3 + Ureidoglycolate -> 2 H2O + 2 H+ + Allantoate  (cytosol)
Subsystem: Alternate Carbon Metabolism

1. diaminopimelate dehydrogenase
   NADPH + NH3 + 2 H+ + tetrahydrodipicolinate -> NADP + meso-2,6-Diaminopimelate  (cytosol)
Subsystem: Threonine and Lysine Metabolism

1. b-ketoacyl synthetase (n-C18:1)
   15 NADPH + Acetyl-CoA + 22 H+ + 8 Malonyl-CoA -> 7 H2O + 15 NADP + 9 CoA + 8 CO2 + octadecenoate  (cytosol)
Subsystem: Fatty acid synthesis

1. (S)-3-methyl-2-oxopentanoate:NAD+ 2-oxidoreductase (CoA-methylbutanoylating), EC 1.2.1.-, 1.2.1.25
   NADH + CO2 + 2-Methylbutyryl-CoA -> NAD + CoA + 3MOP  (cytosol)
Subsystem: L-isoleucine degradation I

1. uricase, EC 1.7.3.3
   CO2 + H2O2 + H+ + Allantoin -> 2 H2O + O2 + Urate  (cytosol)
Subsystem: Nucleotides and nucleic acids

1. L-homocysteine hydrogen-sulfide-lyase (deaminating; 2-oxobutanoate-forming), EC 4.4.1.2
   NH3 + H+ + 2-Oxobutyrate + H2S -> H2O + Homocysteine  (cytosol)
Subsystem: Sulfur metabolism

1. calcium transport in/out via proton antiporter, EC 2.A.19.-.-
   Ca2+ [extracellular space] + H+ [cytosol] -> Ca2+ [cytosol] + H+ [extracellular space]
Subsystem: Transport, extracellular